Organism: Thermodesulfatator indicus DSM 15286. Proteins placed by automatic annotation (unreviewed entries).

Sub-pathway: glycine from L-serine
Step 1 of 1: glycine hydroxymethyltransferase (EC 2.1.2.1). Genes: glyA (Thein_0381, F8AE62)
  (6R)-5,10-methylene-5,6,7,8-tetrahydrofolate + glycine + H2O = (6S)-5,6,7,8-tetrahydrofolate + L-serine [RHEA:15481]

Pathway: glycine biosynthesis (amino-acid biosynthesis) in Thermodesulfatator indicus DSM 15286.
